Na+-translocating NADH dehydrogenase in Enterobacter cloacae sub cloacae ATCC 13047

Genome GCF_000025565.1 (Gammaproteobacteria); 7 of 7 orthologous groups present.

- NqrA, Na+-transporting NADH:ubiquinone oxidoreductase, subunit NqrA (COG1726; EC 7.2.1.1): ECL_RS05145 (WP_013095730.1, 447 aa)
- NqrB, Na+-transporting NADH:ubiquinone oxidoreductase, subunit NqrB (COG1805; EC 7.2.1.1): ECL_RS05150 (WP_013095731.1, 411 aa)
- NqrC, Na+-transporting NADH:ubiquinone oxidoreductase, subunit NqrC (COG2869; EC 7.2.1.1): ECL_RS05155 (WP_013095732.1, 264 aa)
- NqrD, Na+-transporting NADH:ubiquinone oxidoreductase, subunit NqrD (COG1347; EC 7.2.1.1): ECL_RS05160 (WP_013095733.1, 212 aa)
- NqrE, Na+-transporting NADH:ubiquinone oxidoreductase, subunit NqrE (COG2209; EC 7.2.1.1): ECL_RS05165 (WP_013095734.1, 198 aa)
- NqrF, Na+-transporting NADH:ubiquinone oxidoreductase, subunit NqrF (COG2871; EC 7.2.1.1): ECL_RS05170 (WP_013095735.1, 407 aa)
- NqrM, Na+-NQR maturation protein NqrM (COG2991): ECL_RS05175 (WP_020686315.1, 68 aa)
